O-Antigen nucleotide sugar biosynthesis - Stigmatella aurantiaca
KEGG pathway sur00541
Organism: Stigmatella aurantiaca (Prokaryotes > Bacteria > Myxococcota > Stigmatella)
Derived from the reference map by orthology, which does not show that the pathway is active here.
Class: Metabolism > Glycan biosynthesis and metabolism

## CMP-KDO biosynthesis, ribulose-5P => CMP-KDO (module M00063, complete in this genome)
1) D-Ribulose 5-phosphate <=> D-Arabinose 5-phosphate. D-Arabinose 5-phosphate <=> D-Ribulose 5-phosphate (R01530, EC 5.3.1.13). Catalysed by arabinose-5-phosphate isomerase: gutQ (STAUR_6591).
2) D-Arabinose 5-phosphate => 3-Deoxy-D-manno-octulosonate 8-phosphate. 3-Deoxy-D-manno-octulosonate 8-phosphate + Orthophosphate <=> Phosphoenolpyruvate + D-Arabinose 5-phosphate + H2O (R03254, EC 2.5.1.55). Catalysed by 2-dehydro-3-deoxyphosphooctonate aldolase (KDO 8-P synthase): kdsA (STAUR_1654).
3) 3-Deoxy-D-manno-octulosonate 8-phosphate => 3-Deoxy-D-manno-octulosonate. 3-Deoxy-D-manno-octulosonate 8-phosphate + H2O <=> 3-Deoxy-D-manno-octulosonate + Orthophosphate (R03350, EC 3.1.3.45). Catalysed by 3-deoxy-D-manno-octulosonate 8-phosphate phosphatase (KDO 8-P phosphatase): kdsC (STAUR_1653), STAUR_8110.
4) 3-Deoxy-D-manno-octulosonate => CMP-3-deoxy-D-manno-octulosonate. CTP + 3-Deoxy-D-manno-octulosonate <=> Diphosphate + CMP-3-deoxy-D-manno-octulosonate (R03351, EC 2.7.7.38). Catalysed by 3-deoxy-manno-octulosonate cytidylyltransferase (CMP-KDO synthetase): kdsB (STAUR_1667).

## dTDP-L-Rha biosynthesis, Glc-1P => dTDP-L-Rha (module M00793, complete in this genome)
1) D-Glucose 1-phosphate => dTDP-glucose. dTTP + D-Glucose 1-phosphate <=> Diphosphate + dTDP-glucose (R02328, EC 2.7.7.24). Catalysed by glucose-1-phosphate thymidylyltransferase: rfbA (STAUR_3551).
2) dTDP-glucose => dTDP-4-oxo-6-deoxy-D-glucose. dTDP-glucose <=> dTDP-4-oxo-6-deoxy-D-glucose + H2O (R06513, EC 4.2.1.46). Catalysed by dTDP-glucose 4,6-dehydratase: rfbB (STAUR_3549), STAUR_4027.
3) dTDP-4-oxo-6-deoxy-D-glucose <=> dTDP-4-dehydro-beta-L-rhamnose (R06514, EC 5.1.3.13). Catalysed by dTDP-4-dehydrorhamnose 3,5-epimerase: rfbC (STAUR_3552).
4) dTDP-4-dehydro-beta-L-rhamnose => dTDP-L-rhamnose. dTDP-L-rhamnose + NADP+ <=> dTDP-4-dehydro-beta-L-rhamnose + NADPH + H+ (R02777, EC 1.1.1.133). Catalysed by dTDP-4-dehydrorhamnose reductase: STAUR_3550.

## GDP-D-Rha biosynthesis, GDP-Man => GDP-D-Rha (module M01018, complete in this genome)
1) GDP-mannose => GDP-4-dehydro-6-deoxy-D-mannose. GDP-mannose <=> GDP-4-dehydro-6-deoxy-D-mannose + H2O (R00888, EC 4.2.1.47). Catalysed by GDPmannose 4,6-dehydratase: gmd (STAUR_6035).
2) GDP-4-dehydro-6-deoxy-D-mannose => GDP-6-deoxy-D-mannose. GDP-6-deoxy-D-mannose + NAD+ <=> GDP-4-dehydro-6-deoxy-D-mannose + NADH + H+ (R03397, EC 1.1.1.281). Catalysed by GDP-4-dehydro-6-deoxy-D-mannose reductase: rmd (STAUR_6036). Alternatively: GDP-6-deoxy-D-mannose + NADP+ <=> GDP-4-dehydro-6-deoxy-D-mannose + NADPH + H+ (R03399, EC 1.1.1.281). Catalysed by GDP-4-dehydro-6-deoxy-D-mannose reductase: rmd.

## Further reactions
- UDP-glucose => UDP-glucuronate. UDP-glucose + H2O + 2 NAD+ <=> UDP-glucuronate + 2 NADH + 2 H+ (R00286, EC 1.1.1.22). Catalysed by UDPglucose 6-dehydrogenase: STAUR_1601.
- D-glycero-beta-D-manno-Heptose 7-phosphate => D-glycero-beta-D-manno-Heptose 1,7-bisphosphate. ATP + D-glycero-beta-D-manno-Heptose 7-phosphate <=> ADP + D-glycero-beta-D-manno-Heptose 1,7-bisphosphate (R05646, EC 2.7.1.167). Catalysed by D-glycero-beta-D-manno-heptose-7-phosphate kinase: STAUR_5560.
- D-glycero-beta-D-manno-Heptose 1-phosphate => ADP-D-glycero-beta-D-manno-heptose. ATP + D-glycero-beta-D-manno-Heptose 1-phosphate <=> Diphosphate + ADP-D-glycero-beta-D-manno-heptose (R05644, EC 2.7.7.70). Catalysed by D-glycero-beta-D-manno-heptose 1-phosphate adenylyltransferase: STAUR_5559.
- UDP-N-acetyl-alpha-D-glucosamine => UDP-N-acetyl-2-amino-2-deoxy-D-glucuronate. UDP-N-acetyl-alpha-D-glucosamine + 2 NAD+ + H2O <=> UDP-N-acetyl-2-amino-2-deoxy-D-glucuronate + 2 NADH + 2 H+ (R00421, EC 1.1.1.136). Catalysed by UDP-N-acetyl-D-glucosamine dehydrogenase: STAUR_3426.
- UDP-N-acetyl-alpha-D-glucosamine <=> UDP-N-acetyl-D-mannosamine (R00420, EC 5.1.3.14). Catalysed by UDP-N-acetylglucosamine 2-epimerase (non-hydrolysing): STAUR_1668.
- D-Mannose 1-phosphate <=> GDP-mannose. GTP + D-Mannose 1-phosphate <=> Diphosphate + GDP-mannose (R00885, EC 2.7.7.13). Catalysed by mannose-1-phosphate guanylyltransferase: STAUR_6219; mannose-1-phosphate guanylyltransferase: STAUR_7295.
- N-Acetyl-alpha-D-glucosamine 1-phosphate => UDP-N-acetyl-alpha-D-glucosamine. UTP + N-Acetyl-alpha-D-glucosamine 1-phosphate <=> Diphosphate + UDP-N-acetyl-alpha-D-glucosamine (R00416, EC 2.7.7.23). Catalysed by bifunctional UDP-N-acetylglucosamine pyrophosphorylase / glucosamine-1-phosphate N-acetyltransferase: glmU (STAUR_2145).

## Modules complete in this genome
- CMP-KDO biosynthesis, ribulose-5P => CMP-KDO (M00063)
- dTDP-L-Rha biosynthesis, Glc-1P => dTDP-L-Rha (M00793)
- GDP-D-Rha biosynthesis, GDP-Man => GDP-D-Rha (M01018)
